XMP biosynthesis via de novo pathway in Acidithiobacillus ferridurans

Class: Purine metabolism. Proteins placed by automatic annotation (unreviewed entries).

Sub-pathway: XMP from IMP
Step 1 of 1: IMP dehydrogenase (EC 1.1.1.205). Genes: guaB (AFERRID_25670, A0A2Z6ILI3)
  IMP + NAD(+) + H2O = XMP + NADH + H(+) [RHEA:11708]
